Organism: Brassica oleracea
Source: MapMan bin assignment (PLAZA 5.0)

Genes assigned to this bin (1):
- BolC8t46943H

MapMan bin: Cell cycle organisation > mitosis and meiosis > meiotic recombination > meiotic crossover > FIGL1-FLIP meiotic crossover regulator complex > component FLIP
Identifier: 13.3.5.5.5.2
Parent bin: Cell cycle organisation > mitosis and meiosis > meiotic recombination > meiotic crossover > FIGL1-FLIP meiotic crossover regulator complex
